MapMan bin: Chromatin organisation > post-translational histone modification > histone lysine methylation > histone methylation reader activities
Species: Allium sativum
Database: MapMan bin assignment (PLAZA 5.0)
Identifier: 12.3.3.9
Parent bin: Chromatin organisation > post-translational histone modification > histone lysine methylation
Child terms with annotated genes: Chromatin organisation > post-translational histone modification > histone lysine methylation > histone methylation reader activities > histone H3K9 methylation reader (AGDP1) (2); Chromatin organisation > post-translational histone modification > histone lysine methylation > histone methylation reader activities > histone H3K36 methylation reader (EML) (4)

Chromatin organisation > post-translational histone modification > histone lysine methylation > histone methylation reader activities > histone H3K9 methylation reader (AGDP1) (2):
- Asa6G00222
- Asa7G06050

Chromatin organisation > post-translational histone modification > histone lysine methylation > histone methylation reader activities > histone H3K36 methylation reader (EML) (4):
- Asa2G03624
- Asa0G05095
- Asa7G00889
- Asa3G03992
